Streptomycin biosynthesis - Vibrio harveyi
KEGG pathway vhr00521
Organism: Vibrio harveyi (Prokaryotes > Bacteria > other Gammaproteobacteria > Vibrio)
Derived from the reference map by orthology, which does not show that the pathway is active here.
Class: Metabolism > Biosynthesis of other secondary metabolites

Streptomycin is an aminocyclitol-aminoglycoside antibiotic produced by Streptomyces griseus. Streptomycin consists of aminocyclitol (streptidine), 6-deoxyhexose (streptose), and N-methyl-L-glucosamine moieties, which are formed by independent biosynthetic pathways. All of the moieties are derived from D-glucose. The streptidine moiety is synthesized via myo-inositol, which is then oxidized at C-1 and transaminated to give scyllo-inosamine. After phosphorylation, the compound is transamidinated by arginine. The same procedure is repeated at the C-3 position. The streptose moiety is made from D-glucose via a dTDP-glucose pathway. The exact biosynthetic route for the N-methyl-L-glucosamine moiety is unknown, though the biosynthetic gene cluster have been proposed.

## dTDP-L-Rha biosynthesis, Glc-1P => dTDP-L-Rha (module M00793, partly present)
1. D-Glucose 1-phosphate => dTDP-glucose. dTTP + D-Glucose 1-phosphate <=> Diphosphate + dTDP-glucose (R02328, EC 2.7.7.24). Catalysed by glucose-1-phosphate thymidylyltransferase: rfbA (AL538_10590).
2. dTDP-glucose => dTDP-4-oxo-6-deoxy-D-glucose. dTDP-glucose <=> dTDP-4-oxo-6-deoxy-D-glucose + H2O (R06513, EC 4.2.1.46). Catalysed by dTDP-glucose 4,6-dehydratase: rfbB (AL538_10585).
3. dTDP-4-oxo-6-deoxy-D-glucose => dTDP-4-dehydro-beta-L-rhamnose. Reaction R06514. No gene is listed for this step.
4. dTDP-4-dehydro-beta-L-rhamnose => dTDP-L-rhamnose. dTDP-L-rhamnose + NADP+ <=> dTDP-4-dehydro-beta-L-rhamnose + NADPH + H+ (R02777, EC 1.1.1.133). Catalysed by dTDP-4-dehydrorhamnose reductase: AL538_15015.

## Further reactions
D-Glucose 1-phosphate <=> D-Glucose 6-phosphate (R08639, EC 5.4.2.2). Catalysed by phosphoglucomutase: AL538_13715.
1D-myo-Inositol 3-phosphate => myo-Inositol. 1D-myo-Inositol 3-phosphate + H2O <=> myo-Inositol + Orthophosphate (R01187, EC 3.1.3.25). Catalysed by myo-inositol-1(or 4)-monophosphatase: AL538_12335.
myo-Inositol => 2,4,6/3,5-Pentahydroxycyclohexanone. myo-Inositol + NAD+ <=> 2,4,6/3,5-Pentahydroxycyclohexanone + NADH + H+ (R01183, EC 1.1.1.18). Catalysed by myo-inositol 2-dehydrogenase / D-chiro-inositol 1-dehydrogenase: iolG (AL538_18380).
